Organism: Strix nigrolineata. Proteins placed by automatic annotation (unreviewed entries).

Sub-pathway: glutathione from L-cysteine and L-glutamate
Step 1 of 2: glutamate--cysteine ligase (EC 6.3.2.2). Genes: Gclc (CICNIG_R10173, A0A7K8V2C1)
  L-cysteine + L-glutamate + ATP = gamma-L-glutamyl-L-cysteine + ADP + phosphate + H(+) [RHEA:13285]
Step 2 of 2: glutathione synthase (EC 6.3.2.3). Genes: Gss (CICNIG_R00587, A0A7K8V7K2)
  gamma-L-glutamyl-L-cysteine + glycine + ATP = glutathione + ADP + phosphate + H(+) [RHEA:13557]
  gamma-L-glutamyl-(2S)-2-aminobutanoate + glycine + ATP = ophthalmate + ADP + phosphate + H(+) [RHEA:72075]

Not placed at a step:
Other members. Genes: Gclm (CICNIG_R04974, A0A7K8V2M9)

Pathway: glutathione biosynthesis (sulfur metabolism) in Strix nigrolineata.
